L-proline biosynthesis in Phytoactinopolyspora halotolerans

Class: Amino-acid biosynthesis. Proteins placed by automatic annotation (unreviewed entries).

Sub-pathway: L-glutamate 5-semialdehyde from L-glutamate
Step 1 of 2: glutamate 5-kinase (EC 2.7.2.11). Genes: proB (G1H10_11935, A0A6L9S7C5)
  L-glutamate + ATP = L-glutamyl 5-phosphate + ADP [RHEA:14877]
Step 2 of 2: glutamate-5-semialdehyde dehydrogenase (EC 1.2.1.41). Genes: proA (G1H10_11845, A0A6L9S724)
  L-glutamate 5-semialdehyde + phosphate + NADP(+) = L-glutamyl 5-phosphate + NADPH + H(+) [RHEA:19541]

Sub-pathway: L-proline from L-glutamate 5-semialdehyde
Step 1 of 1: pyrroline-5-carboxylate reductase (EC 1.5.1.2). Genes: proC (G1H10_09220, A0A6L9S715)
  L-proline + NADP(+) = (S)-1-pyrroline-5-carboxylate + NADPH + 2 H(+) [RHEA:14109]
  L-proline + NAD(+) = (S)-1-pyrroline-5-carboxylate + NADH + 2 H(+) [RHEA:14105]

Not placed at a step:
Other members. Genes: rocD (G1H10_04305, A0A6L9S3Y7)
